One subsystem of Gut microbiome atlas model msp_0783, a genome-scale metabolic model of unclassified Clostridiales 4 (metagenomic species pangenome msp_0783): 8 reactions.
The model file names no subsystems; reactions are grouped by the subsystem or pathway that their identifiers have in BiGG, VMH, KEGG or MetaCyc, so a group may be only a fragment of its pathway.

1. ATP:pyruvate,orthophosphate phosphotransferase, EC 2.7.9.1
   PPi + AMP + Phosphoenolpyruvate => ATP + Phosphate + Pyruvate + H+  (cytosol)

2. Acetyl-CoA:formate C-acetyltransferase, EC 2.3.1.54
   CoA + Pyruvate => Acetyl-CoA + Formate  (cytosol)

3. (S)-Malate:NADP+ oxidoreductase(oxaloacetate-decarboxylating), EC 1.1.1.38, 1.1.1.39, 1.1.1.40, 4.1.1.3
   NAD + L-Malate <=> NADH + CO2 + Pyruvate  (cytosol)

4. (S)-Malate:NADP+ oxidoreductase(oxaloacetate-decarboxylating), EC 1.1.1.38, 1.1.1.39, 1.1.1.40, 4.1.1.3
   NADP + L-Malate <=> NADPH + CO2 + Pyruvate  (cytosol)

5. Oxaloacetate carboxy-lyase, EC 4.1.1.3
   Oxaloacetate + H+ => CO2 + Pyruvate  (cytosol)

6. Acetyl phosphate phosphohydrolase, EC 3.6.1.7
   H2O + Acetylphosphate => Phosphate + Acetate + 2 H+  (cytosol)

7. S-(2-Hydroxyacyl)glutathione hydrolase, EC 3.1.2.6
   H2O + (R)-S-Lactoylglutathione => GSH + H+ + D-Lactate  (cytosol)

8. NTP:pyruvate O2-phosphotransferase, EC 2.7.1.40
   Phosphoenolpyruvate + NDP => Pyruvate + NTP  (cytosol)

Subsystem: Pyruvate metabolism